Organism: Terasakiispira papahanaumokuakeensis. Proteins placed by automatic annotation (unreviewed entries).

Sub-pathway: CO(2) and NH(3) from urea (urease route)
Step 1 of 1: urease (EC 3.5.1.5). Genes: ureA (BFW38_03715, A0A1E2V730), ureB (BFW38_03710, A0A1E2V789), ureC (BFW38_03705, A0A1E2V7F3)
  urea + 2 H2O + H(+) = hydrogencarbonate + 2 NH4(+) [RHEA:20557]

Pathway: urea degradation (nitrogen metabolism) in Terasakiispira papahanaumokuakeensis.
